MapMan bin: Cell cycle organisation > mitosis and meiosis > meiotic recombination
Species: Amborella trichopoda
Database: MapMan bin assignment (PLAZA 5.0)
Identifier: 13.3.5
Parent bin: Cell cycle organisation > mitosis and meiosis
Child terms with annotated genes: Cell cycle organisation > mitosis and meiosis > meiotic recombination > meiotic initiation (7); Cell cycle organisation > mitosis and meiosis > meiotic recombination > meiotic double strand break initiation (9); Cell cycle organisation > mitosis and meiosis > meiotic recombination > meiotic double strand break processing (6); Cell cycle organisation > mitosis and meiosis > meiotic recombination > DNA strand exchange (12); Cell cycle organisation > mitosis and meiosis > meiotic recombination > meiotic crossover (29); Cell cycle organisation > mitosis and meiosis > meiotic recombination > meiotic exit (2)

Cell cycle organisation > mitosis and meiosis > meiotic recombination > meiotic initiation (7):
- ATR0584G083
- ATR0021G020
- ATR0796G009
- ATR0561G244
- ATR0767G123
- ATR0021G049
- ATR0804G051

Cell cycle organisation > mitosis and meiosis > meiotic recombination > meiotic double strand break initiation (9):
- ATR0618G270
- ATR0582G376
- ATR0626G063
- ATR1091G047
- ATR0661G491
- ATR0174G030
- ATR0019G005
- ATR0827G179
- ATR0680G381

Cell cycle organisation > mitosis and meiosis > meiotic recombination > meiotic double strand break processing (6):
ATR0561G148 ATR1154G038 ATR1154G026 ATR0824G264 ATR0693G020 ATR0618G008

Cell cycle organisation > mitosis and meiosis > meiotic recombination > DNA strand exchange (12):
- ATR0177G023
- ATR0580G043
- ATR0580G323
- ATR0594G137
- ATR0598G158
- ATR0665G168
- ATR0665G613
- ATR0681G355
- ATR0705G171
- ATR0706G105
- ATR0757G033
- ATR0829G214

Cell cycle organisation > mitosis and meiosis > meiotic recombination > meiotic crossover (29):
ATR0057G027 ATR0071G007 ATR0083G058 ATR0199G045 ATR0561G019 ATR0582G167 ATR0582G259 ATR0602G050 ATR0626G078 ATR0665G357 ATR0680G156 ATR0680G303 ATR0721G017 ATR0721G036 ATR0743G003 ATR0749G100 ATR0757G016 ATR0782G233 ATR0787G047 ATR0794G119 ATR0800G169 ATR0807G072 ATR0807G175 ATR0824G215 ATR0827G052
ATR1001G007 ATR1098G002 ATR1145G086 ATR1152G105

Cell cycle organisation > mitosis and meiosis > meiotic recombination > meiotic exit (2):
ATR1098G039, ATR0712G141
